Complex: Predicted complex DDX5-GTPBP1-ILF3
Organism: Homo sapiens
Complex Portal accession: CPX-15909

Components:
- GTPBP1 (GTP-binding protein 1, UniProt O00178)
- DDX5 (Probable ATP-dependent RNA helicase DDX5, UniProt P17844)
- ILF3 (Interleukin enhancer-binding factor 3, UniProt Q12906)

hu.MAP: huMAP3_01663.1
Evidence: machine learning method evidence used in automatic assertion (ECO:0008004)